Organism: Adhaeretor mobilis HG15A2, genome GCF_007741515.1 (Planctomycetota); 2 of 5 orthologous groups of one pathway present.

- XapA, Purine nucleoside phosphorylase (COG0005; EC 2.4.2.1): HG15A2_RS09000 (WP_145059810.1, 278 aa), HG15A2_RS09005 (WP_145059811.1, 273 aa)
  (1) a purine D-ribonucleoside + phosphate = a purine nucleobase + alpha-D-ribose 1-phosphate. (2) a purine 2'-deoxy-D-ribonucleoside + phosphate = a purine nucleobase + 2-deoxy-alpha-D-ribose 1-phosphate
- HptA, Hypoxanthine-guanine phosphoribosyltransferase (COG0634; EC 2.4.2.8): HG15A2_RS09330 (WP_145059900.1, 185 aa)
  IMP + diphosphate = hypoxanthine + 5-phospho-alpha-D-ribose 1-diphosphate
Not found in this genome: DeoD (COG0813), Apt (COG0503), Hpt1 (COG2236)

Pathway or system: Purine salvage.
